Beta-carotene biosynthesis in Elsinoe ampelina

Class: Carotenoid biosynthesis. Proteins placed by automatic annotation (unreviewed entries).

Member: lycopene beta-cyclase (EC 5.5.1.19); 15-cis-phytoene synthase (EC 2.5.1.32). Genes: BDZ85DRAFT_284654 (A0A6A6G3X1)
  gamma-carotene = all-trans-beta-carotene [RHEA:32239]
  all-trans-lycopene = gamma-carotene [RHEA:32219]
  2 (2E,6E,10E)-geranylgeranyl diphosphate = 15-cis-phytoene + 2 diphosphate [RHEA:34475]
